# Carbohydrate metabolism > nucleotide sugar biosynthesis > UDP-D-galacturonic acid biosynthesis > salvage biosynthesis

Organism: Salvia bowleyana
Source: MapMan bin assignment (PLAZA 5.0)

Carbohydrate metabolism > nucleotide sugar biosynthesis > UDP-D-galacturonic acid biosynthesis > salvage biosynthesis > galacturonokinase (1):
- SalBow6G3212

Identifier: 3.13.4.2
Parent bin: Carbohydrate metabolism > nucleotide sugar biosynthesis > UDP-D-galacturonic acid biosynthesis
Child terms with annotated genes: Carbohydrate metabolism > nucleotide sugar biosynthesis > UDP-D-galacturonic acid biosynthesis > salvage biosynthesis > galacturonokinase (1)
